TCA cycle in Lactobacillus ceti DSM 22408
Subsystem of EMBL GEMs Lactobacillus ceti DSM 22408, a genome-scale metabolic model of Lactobacillus ceti DSM 22408. It holds 3 reactions and 3 genes.
The model file names no subsystems; reactions are grouped by the subsystem or pathway that their identifiers have in BiGG, VMH, KEGG or MetaCyc, so a group may be only a fragment of its pathway.

1. Pyruvate carboxylase, EC 6.4.1.1
   ATP + Bicarbonate + Pyruvate => ADP + H+ + Oxaloacetate + Phosphate  (cytosol)
   Genes: WP_027107329.1

2. Pyruvate dehydrogenase (dihydrolipoamide dehydrogenase) reversible, EC 1.8.1.4
   Nicotinamide adenine dinucleotide + Dihydrolipoamide => H+ + Nicotinamide adenine dinucleotide - reduced + Lipoamide  (cytosol)
   Genes: WP_027106412.1 or WP_027107219.1

3. Oxoglutarate dehydrogenase (lipoamide), EC 1.2.4.2
   2-Oxoglutarate + H+ + Lipoamide <=> CO2 + S Succinyldihydrolipoamide  (cytosol)

Genes: WP_027107329.1, WP_027106412.1, WP_027107219.1